# Ribosome biogenesis in eukaryotes - Cuniculiplasma divulgatum
KEGG pathway cdiv03008
Organism: Cuniculiplasma divulgatum (Prokaryotes > Archaea > Thermoplasmatota > Cuniculiplasma)
Projected from a reference pathway through KEGG orthologs, so not all of it need apply to this organism.
Class: Genetic Information Processing > Translation

[Genes]
  CPM_1541: C/D box methylation guide ribonucleoprotein complex aNOP56 subunit [K14564]
  CPM_1530: H/ACA RNA-protein site-specific pseudouridylation complex component Nop10p [K11130]
  CPM_0725: EMG1/NEP1 rRNA methyltransferase [K14568; EC 2.1.1.260]
  CPM_1561: ribonuclease P protein subunit aPop4 [K03538; EC 3.1.26.5]
  CPM_1094: GTP-binding protein [K06943]
  CPM_0633: NMD3 family protein [K07562]
  CPM_1900: translation initiation factor aIF6 [K03264]
  CPM_0329: SBDS family ribosome maturation protein [K14574]
  CPM_0359: nucleotide kinase [K18532; EC 2.7.4.3]
  CPM_1511: serine/threonine protein kinase involved in cell cycle control [K07178; EC 2.7.11.1]
